# Csa16g016570 targets

Organism: Camelina sativa
Source: PlantRegMap
Method: promoter motif matches that lie in conserved elements or pass the FunTFBS conservation filter

Targets with a functional binding site (FunTFBS) (19):
Csa03g060000, Csa09g058220, Csa12g006200, Csa12g009030, Csa05g020390, Csa03g031950, Csa20g018330, Csa08g004860, Csa17g050380, Csa13g015540, Csa10g004960, Csa06g052570, Csa20g009500, Csa15g009430, Csa01g008740, Csa17g009140, Csa17g093080, Csa04g047110, Csa11g023420
